2-methylpropene degradation in Fistulifera solaris
Subsystem of 16bestgem Fistulifera solaris, a genome-scale metabolic model of Fistulifera solaris. It holds 3 reactions and 19 genes.

1. acetyl-CoA acyltransferase 2
   2 acetyl-CoA ⇌ acetoacetyl-CoA + CoA  (cytosol)
   Genes: (FisN_16Hh157 and FisN_16Lh157) or (FisN_21Hh275 and FisN_21Lh275) or (FisN_20Hh178 and FisN_20Lh178) or (FisN_10Lh167 and FisN_10Hh167) or (FisN_26Lh168 and FisN_26Hh168)

2. enoyl-CoA hydratase / 3-hydroxyacyl-CoA dehydrogenase / 3,2-trans-enoyl-CoA isomerase
   (S)-3-hydroxybutanoyl-CoA + NAD+ ⇌ acetoacetyl-CoA + NADH + H+  (cytosol)
   Genes: (FisN_11Lh032 and FisN_11Hh032) or (FisN_8Hh286 and FisN_8Lh286) or (FisN_5Lh112 and FisN_5Hh112) or (FisN_25Hh091 and FisN_25Lh091) or (FisN_21Hh275 and FisN_21Lh275) or (FisN_10Lh167 and FisN_10Hh167)

3. soluble epoxide hydrolase / lipid-phosphate phosphatase
   1,2-epoxy-2-methylpropane + H2O → 2-methylpropane-1,2-diol  (cytosol)
   Genes: FisN_8Hh391